Pathway: Retrograde endocannabinoid signaling - Leptonychotes weddellii (Weddell seal)
KEGG pathway lww04723
Organism: Leptonychotes weddellii (Weddell seal) (Eukaryotes > Animals > Mammals > Carnivora)
Projected from a reference pathway through KEGG orthologs, so not all of it need apply to this organism.
Class: Organismal Systems > Nervous system

[Interactions and regulation (reference wiring, genes placed by orthology)]
* L-Glutamate activates GRIA1 group (GRIA1, GRIA2, GRIA3, GRIA4) and GRM1/GRM5.
* GRM1/GRM5 activates GNAQ.
* GNAQ activates PLCB1 group (PLCB1, PLCB2, PLCB3, PLCB4).
* PLCB1 group activates Diacylglycerol.
* Diacylglycerol activates PRKCB/PRKCG.
* D-myo-Inositol 1,4,5-trisphosphate activates ITPR1/ITPR2/ITPR3.
* Calcium cation activates PRKCB/PRKCG.
* 2-Arachidonoylglycerol activates CNR1.
* CNR1 activates GNAI1 group (GNAI1, GNAI2, GNAI3, GNAO1, GNB1, GNB2, GNB3, GNB4, GNB5, GNG2, GNG3, GNG4, GNG5, GNG7, GNG8, GNG10, GNG11, GNG12, GNG14, GNG13, GNGT1, GNGT2, 102745475 [GNB1], 102735164 [GNG5], 102748197 [GNG5]).
* GNAI1 group activates KCNJ3 group (KCNJ3, KCNJ6, KCNJ9, KCNJ5) and MAPK1 group (MAPK1, MAPK3, MAPK10, MAPK8, MAPK12, MAPK11, MAPK14, MAPK13).
* GNAI1 group inhibits ADCY1 group (ADCY1, ADCY3, ADCY4, ADCY6, ADCY7, ADCY8, ADCY9, 102729355 [ADCY4]).
* Anandamide activates CNR1.
* ADCY1 group activates 3',5'-Cyclic AMP.
* 3',5'-Cyclic AMP activates PRKACB/PRKACA.
* 2-Arachidonoylglycerol is linked to CNR1 (relation type not given).
* CNR1 is linked to GNAI1 group (relation type not given).
* GNAI1 group is linked to ADCY1 group (relation type not given).
* ADCY1 group is linked to 3',5'-Cyclic AMP (relation type not given).
* 3',5'-Cyclic AMP is linked to PRKACB/PRKACA (relation type not given).
* PRKACB/PRKACA inhibits ND1 group (ND1, ND2, ND3, ND4, ND4L, ND5, ND6, NDUFV1, NDUFV2, NDUFV3, NDUFA2, NDUFA3, COXFA4L2, COXFA4, NDUFA5, NDUFA6, NDUFA8, NDUFA9, NDUFA10, NDUFAB1, NDUFA11, NDUFA12, NDUFA13, NDUFB2, NDUFB3, NDUFB4, NDUFB5, NDUFB6, NDUFB7, NDUFB8, NDUFB9, NDUFB10, NDUFB11, NDUFS1, NDUFS2, NDUFS4, NDUFS5, NDUFS6, NDUFS7, NDUFS8, NDUFC1, NDUFC2, 102750788 [NDUFV3], 102729606 [NDUFA1], 102730680 [NDUFA4], 102738817 [NDUFA4], 102736299 [NDUFA5], 102750335 [NDUFA5], 102725676 [NDUFA8], 102729262 [NDUFB2], 102729898 [NDUFS3], 102729172 [NDUFS5], 102730433 [NDUFS5], 102747789 [NDUFS5], 102739155 [NDUFS6]).
* Anandamide is linked to CNR1 (relation type not given).

[Genes]
* MGLL (102731332): monoglyceride lipase [K01054; EC 3.1.1.23]
* ND1 (4355832): NADH dehydrogenase subunit 1 [K03878; EC 7.1.1.2]
* ND2 (4355833): NADH dehydrogenase subunit 2 [K03879; EC 7.1.1.2]
* ND3 (4355834): NADH dehydrogenase subunit 3 [K03880; EC 7.1.1.2]
* ND4 (4355835): NADH dehydrogenase subunit 4 [K03881; EC 7.1.1.2]
* ND4L (4355836): NADH dehydrogenase subunit 4L [K03882; EC 7.1.1.2]
* ND5 (4355837): NADH dehydrogenase subunit 5 [K03883; EC 7.1.1.2]
* ND6 (4355838): NADH dehydrogenase subunit 6 [K03884; EC 7.1.1.2]
* NDUFS1 (102745264): NADH-ubiquinone oxidoreductase 75 kDa subunit, mitochondrial [K03934; EC 7.1.1.2]
* NDUFS2 (102733804): NADH dehydrogenase [ubiquinone] iron-sulfur protein 2, mitochondrial [K03935; EC 7.1.1.2]
* 102729898: NADH dehydrogenase [ubiquinone] iron-sulfur protein 3, mitochondrial-like [K03936; EC 7.1.1.2]
* NDUFS4 (102742693): NADH dehydrogenase [ubiquinone] iron-sulfur protein 4, mitochondrial [K03937]
* 102729172: NADH dehydrogenase [ubiquinone] iron-sulfur protein 5 [K03938]
* 102730433: NADH dehydrogenase [ubiquinone] iron-sulfur protein 5 [K03938]
* NDUFS5 (102747596): NADH dehydrogenase [ubiquinone] iron-sulfur protein 5 [K03938]
* 102747789: NADH dehydrogenase [ubiquinone] iron-sulfur protein 5-like [K03938]
* 102739155: NADH dehydrogenase [ubiquinone] iron-sulfur protein 6, mitochondrial-like [K03939]
* NDUFS6 (102743648): NADH dehydrogenase [ubiquinone] iron-sulfur protein 6, mitochondrial [K03939]
* NDUFS7 (102732922): NADH dehydrogenase [ubiquinone] iron-sulfur protein 7, mitochondrial [K03940; EC 7.1.1.2]
* NDUFS8 (102729075): NADH dehydrogenase [ubiquinone] iron-sulfur protein 8, mitochondrial isoform X1 [K03941; EC 7.1.1.2]
* NDUFV1 (102730280): NADH dehydrogenase [ubiquinone] flavoprotein 1, mitochondrial [K03942; EC 7.1.1.2]
* NDUFV2 (102741816): NADH dehydrogenase [ubiquinone] flavoprotein 2, mitochondrial isoform X1 [K03943; EC 7.1.1.2]
* NDUFV3 (102739777): serine/arginine repetitive matrix protein 2-like isoform X1 [K03944]
* 102750788: serine/arginine repetitive matrix protein 2-like [K03944]
* 102729606: NADH dehydrogenase [ubiquinone] 1 alpha subcomplex subunit 1 [K03945]
* NDUFA2 (102732855): NADH dehydrogenase [ubiquinone] 1 alpha subcomplex subunit 2 [K03946]
* NDUFA3 (102737691): NADH dehydrogenase [ubiquinone] 1 alpha subcomplex subunit 3 [K03947]
* COXFA4L2 (102726008): NADH dehydrogenase [ubiquinone] 1 alpha subcomplex subunit 4-like 2 [K03948]
* 102730680: cytochrome c oxidase subunit NDUFA4 [K03948]
* 102738817: cytochrome c oxidase subunit NDUFA4 [K03948]
* COXFA4 (102741154): cytochrome c oxidase subunit NDUFA4 [K03948]
* NDUFA5 (102734122): NADH dehydrogenase [ubiquinone] 1 alpha subcomplex subunit 5 isoform X1 [K03949]
* 102736299: NADH dehydrogenase [ubiquinone] 1 alpha subcomplex subunit 5-like isoform X1 [K03949]
* 102750335: NADH dehydrogenase [ubiquinone] 1 alpha subcomplex subunit 5-like [K03949]
* NDUFA6 (102739680): NADH dehydrogenase [ubiquinone] 1 alpha subcomplex subunit 6 [K03950]
* 102725676: NADH dehydrogenase [ubiquinone] 1 alpha subcomplex subunit 8 [K03952]
* NDUFA8 (102748935): NADH dehydrogenase [ubiquinone] 1 alpha subcomplex subunit 8-like [K03952]
* NDUFA9 (102739508): NADH dehydrogenase [ubiquinone] 1 alpha subcomplex subunit 9, mitochondrial [K03953]
* NDUFA10 (102737532): NADH dehydrogenase [ubiquinone] 1 alpha subcomplex subunit 10, mitochondrial [K03954]
* NDUFAB1 (102736337): acyl carrier protein, mitochondrial [K03955]
* NDUFA11 (102745837): NADH dehydrogenase [ubiquinone] 1 alpha subcomplex subunit 11 [K03956]
* 102729262: LOW QUALITY PROTEIN: NADH dehydrogenase [ubiquinone] 1 beta subcomplex subunit 2, mitochondrial-like [K03958]
* NDUFB2 (102748548): NADH dehydrogenase [ubiquinone] 1 beta subcomplex subunit 2, mitochondrial [K03958]
* NDUFB3 (102744463): NADH dehydrogenase [ubiquinone] 1 beta subcomplex subunit 3 [K03959]
* NDUFB4 (102750139): NADH dehydrogenase [ubiquinone] 1 beta subcomplex subunit 4 [K03960]
* NDUFB5 (102735313): NADH dehydrogenase [ubiquinone] 1 beta subcomplex subunit 5, mitochondrial [K03961]
* NDUFB6 (102728558): NADH dehydrogenase [ubiquinone] 1 beta subcomplex subunit 6 [K03962]
* NDUFB7 (102741696): NADH dehydrogenase [ubiquinone] 1 beta subcomplex subunit 7 [K03963]
* NDUFB8 (102743373): NADH dehydrogenase [ubiquinone] 1 beta subcomplex subunit 8, mitochondrial [K03964]
* NDUFB9 (102746787): NADH dehydrogenase [ubiquinone] 1 beta subcomplex subunit 9 [K03965]
* NDUFB10 (102737068): NADH dehydrogenase [ubiquinone] 1 beta subcomplex subunit 10 [K03966]
* NDUFC1 (102735483): NADH dehydrogenase [ubiquinone] 1 subunit C1, mitochondrial [K03967]
* NDUFC2 (102726721): NADH dehydrogenase [ubiquinone] 1 subunit C2 [K03968]
* CNR1 (102745723): cannabinoid receptor 1 [K04277]
* PRKACB (102729236): cAMP-dependent protein kinase catalytic subunit beta isoform X1 [K04345; EC 2.7.11.11]
* PRKACA (102735449): cAMP-dependent protein kinase catalytic subunit alpha isoform X1 [K04345; EC 2.7.11.11]
* GNG12 (102736718): guanine nucleotide-binding protein G(I)/G(S)/G(O) subunit gamma-12 [K04347]
* GNG14 (102748147): putative guanine nucleotide-binding protein G(I)/G(S)/G(O) subunit gamma-14 [K04347]
* MAPK1 (102727849): mitogen-activated protein kinase 1 [K04371; EC 2.7.11.24]
* MAPK3 (102730012): mitogen-activated protein kinase 3 [K04371; EC 2.7.11.24]
* MAPK10 (102733548): mitogen-activated protein kinase 10 isoform X1 [K04440; EC 2.7.11.24]
* MAPK8 (102739504): mitogen-activated protein kinase 8 isoform X1 [K04440; EC 2.7.11.24]
* MAPK12 (102725695): mitogen-activated protein kinase 12 [K04441; EC 2.7.11.24]
* MAPK11 (102738377): mitogen-activated protein kinase 11 [K04441; EC 2.7.11.24]
* MAPK14 (102746987): mitogen-activated protein kinase 14 isoform X1 [K04441; EC 2.7.11.24]
* MAPK13 (115942902): mitogen-activated protein kinase 13 [K04441; EC 2.7.11.24]
* GNAO1 (102737331): guanine nucleotide-binding protein G(o) subunit alpha [K04534]
* GNB1 (102733062): guanine nucleotide-binding protein G(I)/G(S)/G(T) subunit beta-1 [K04536]
* 102745475: guanine nucleotide-binding protein G(I)/G(S)/G(T) subunit beta-1 [K04536]
* GNB2 (102740677): guanine nucleotide-binding protein G(I)/G(S)/G(T) subunit beta-2 [K04537]
* GNB4 (102733448): guanine nucleotide-binding protein subunit beta-4 [K04538]
* GNB5 (102725604): guanine nucleotide-binding protein subunit beta-5 [K04539]
* GNG3 (102744808): guanine nucleotide-binding protein G(I)/G(S)/G(O) subunit gamma-3 [K04540]
* GNG4 (102747228): guanine nucleotide-binding protein G(I)/G(S)/G(O) subunit gamma-4 [K04541]
* GNG5 (102732481): guanine nucleotide-binding protein G(I)/G(S)/G(O) subunit gamma-5 [K04542]
* 102735164: guanine nucleotide-binding protein G(I)/G(S)/G(O) subunit gamma-5 [K04542]
* 102748197: guanine nucleotide-binding protein G(I)/G(S)/G(O) subunit gamma-5 [K04542]
* GNG7 (102749236): guanine nucleotide-binding protein G(I)/G(S)/G(O) subunit gamma-7 [K04543]
* GNG8 (102731100): guanine nucleotide-binding protein G(I)/G(S)/G(O) subunit gamma-8 [K04544]
* GNG10 (102729125): guanine nucleotide-binding protein G(I)/G(S)/G(O) subunit gamma-10 [K04545]
* GNG11 (102742669): guanine nucleotide-binding protein G(I)/G(S)/G(O) subunit gamma-11 [K04546]
* GNG13 (102739395): guanine nucleotide-binding protein G(I)/G(S)/G(O) subunit gamma-13 isoform X2 [K04547]
* GNGT1 (102743177): guanine nucleotide-binding protein G(T) subunit gamma-T1 [K04548]
* GNGT2 (102735798): guanine nucleotide-binding protein G(I)/G(S)/G(O) subunit gamma-T2 isoform X2 [K04549]
* GRM1 (102733766): metabotropic glutamate receptor 1 [K04603]
* GRM5 (102743020): metabotropic glutamate receptor 5 isoform X1 [K04604]
* GNAI1 (102726697): guanine nucleotide-binding protein G(i) subunit alpha-1 isoform X1 [K04630]
* GNAI2 (102749575): guanine nucleotide-binding protein G(i) subunit alpha-2 [K04630]
* GNAI3 (102750373): guanine nucleotide-binding protein G(i) subunit alpha [K04630]
* GNAQ (102731450): guanine nucleotide-binding protein G(q) subunit alpha [K04634]
* CACNA1D (102731073): voltage-dependent L-type calcium channel subunit alpha-1D [K04851]
* CACNA1F (102742095): voltage-dependent L-type calcium channel subunit alpha-1F isoform X1 [K04853]
* CACNA1S (102745809): LOW QUALITY PROTEIN: voltage-dependent L-type calcium channel subunit alpha-1S [K04857]
* ITPR1 (102739407): inositol 1,4,5-trisphosphate receptor type 1 [K04958]
* ITPR2 (102735685): inositol 1,4,5-trisphosphate receptor type 2 [K04959]
* ITPR3 (102745629): inositol 1,4,5-trisphosphate receptor type 3 [K04960]
* KCNJ3 (102746672): potassium inwardly-rectifying channel subfamily J member 3 [K04997]
* KCNJ5 (102731031): potassium inwardly-rectifying channel subfamily J member 5 [K04999]
* KCNJ6 (102733832): G protein-activated inward rectifier potassium channel 2 [K05000]
* KCNJ9 (102747717): potassium inwardly-rectifying channel subfamily J member 9 [K05002]
* GABRA6 (102738755): gamma-aminobutyric acid receptor subunit alpha-6 [K05175]
* GABRA1 (102739064): gamma-aminobutyric acid receptor subunit alpha-1 [K05175]
* GABRA2 (102740524): gamma-aminobutyric acid receptor subunit alpha-2 isoform X2 [K05175]
* GABRA4 (102740822): gamma-aminobutyric acid receptor subunit alpha-4 [K05175]
* GABRA3 (102742499): gamma-aminobutyric acid receptor subunit alpha-3 [K05175]
* GABRA5 (102748911): gamma-aminobutyric acid receptor subunit alpha-5 isoform X1 [K05175]
* GABRB1 (102734981): gamma-aminobutyric acid receptor subunit beta-1 [K05181]
* GABRB2 (102740651): gamma-aminobutyric acid receptor subunit beta-2 [K05181]
* GABRB3 (102748008): gamma-aminobutyric acid receptor subunit beta-3 [K05181]
* GABRD (102729118): gamma-aminobutyric acid receptor subunit delta isoform X3 [K05184]
* GABRE (102741886): gamma-aminobutyric acid receptor subunit epsilon [K05185]
* GABRG3 (102730832): gamma-aminobutyric acid receptor subunit gamma-3 [K05186]
* GABRG2 (102739560): gamma-aminobutyric acid receptor subunit gamma-2 isoform X2 [K05186]
* GABRG1 (102740027): gamma-aminobutyric acid receptor subunit gamma-1 isoform X1 [K05186]
* GABRP (102748358): gamma-aminobutyric acid receptor subunit pi isoform X1 [K05189]
* GABRR1 (102731051): gamma-aminobutyric acid receptor subunit rho-1 [K05190]
* GABRR2 (102731367): gamma-aminobutyric acid receptor subunit rho-2 isoform X1 [K05190]
* GABRR3 (102746762): LOW QUALITY PROTEIN: gamma-aminobutyric acid receptor subunit rho-3 [K05190]
* GABRQ (102733644): gamma-aminobutyric acid receptor subunit theta [K05192]
* GRIA1 (102750204): glutamate receptor 1 [K05197]
* GRIA2 (102736769): glutamate receptor 2 [K05198]
* GRIA3 (102736531): glutamate receptor 3 [K05199]
* GRIA4 (102744586): glutamate receptor 4 [K05200]
* PLCB1 (102736489): 1-phosphatidylinositol 4,5-bisphosphate phosphodiesterase beta-1 [K05858; EC 3.1.4.11]
* PLCB2 (102739019): 1-phosphatidylinositol 4,5-bisphosphate phosphodiesterase beta-2 isoform X1 [K05858; EC 3.1.4.11]
* PLCB3 (102750198): 1-phosphatidylinositol 4,5-bisphosphate phosphodiesterase beta-3 [K05858; EC 3.1.4.11]
* PLCB4 (102751213): 1-phosphatidylinositol 4,5-bisphosphate phosphodiesterase beta-4 [K05858; EC 3.1.4.11]
* GNB3 (102732783): guanine nucleotide-binding protein G(I)/G(S)/G(T) subunit beta-3 isoform X1 [K07825]
* GNG2 (102725746): guanine nucleotide-binding protein G(I)/G(S)/G(O) subunit gamma-2 [K07826]
* ADCY1 (102739347): adenylate cyclase type 1 [K08041; EC 4.6.1.1]
* ADCY3 (102741598): adenylate cyclase type 3 [K08043; EC 4.6.1.1]
* 102729355: adenylate cyclase type 4-like isoform X1 [K08044; EC 4.6.1.1]
* ADCY4 (102750941): adenylate cyclase type 4 [K08044; EC 4.6.1.1]
* ADCY6 (102734024): adenylate cyclase type 6 isoform X1 [K08046; EC 4.6.1.1]
* ADCY7 (102732736): adenylate cyclase type 7 isoform X1 [K08047; EC 4.6.1.1]
* ADCY8 (102733005): adenylate cyclase type 8-like [K08048; EC 4.6.1.1]
* ADCY9 (102728665): adenylate cyclase type 9 [K08049; EC 4.6.1.1]
* NDUFB11 (102732163): NADH dehydrogenase [ubiquinone] 1 beta subcomplex subunit 11, mitochondrial [K11351]
* NDUFA12 (102736701): NADH dehydrogenase [ubiquinone] 1 alpha subcomplex subunit 12 [K11352]
* NDUFA13 (102735213): NADH dehydrogenase [ubiquinone] 1 alpha subcomplex subunit 13 [K11353]
* PTGS2 (102726761): prostaglandin G/H synthase 2 [K11987; EC 1.14.99.1]
* SLC17A7 (102729497): MFS transporter, ACS family, solute carrier family 17 (sodium-dependent inorganic phosphate cotransporter), member 6/7/8 [K12302]
* 102731247: MFS transporter, ACS family, solute carrier family 17 (sodium-dependent inorganic phosphate cotransporter), member 6/7/8 [K12302]
* SLC17A8 (102734745): MFS transporter, ACS family, solute carrier family 17 (sodium-dependent inorganic phosphate cotransporter), member 6/7/8 [K12302]
* SLC17A6 (102748790): MFS transporter, ACS family, solute carrier family 17 (sodium-dependent inorganic phosphate cotransporter), member 6/7/8 [K12302]
* ABHD6 (102748214): monoacylglycerol lipase ABHD6 isoform X1 [K13700; EC 3.1.1.23]
* DAGLA (102725775): sn1-specific diacylglycerol lipase alpha [K13806; EC 3.1.1.116]
* DAGLB (102732930): sn1-specific diacylglycerol lipase beta isoform X1 [K13806; EC 3.1.1.116]
* NAPEPLD (102739867): N-acyl-phosphatidylethanolamine-hydrolyzing phospholipase D [K13985; EC 3.1.4.54]
* SLC32A1 (102731182): vesicular inhibitory amino acid transporter [K15015]
* RIMS1 (102730506): regulating synaptic membrane exocytosis protein 1 [K15291]
* 102729238: fatty-acid amide hydrolase 1-like [K15528; EC 3.5.1.99]
* FAAH (102733722): fatty-acid amide hydrolase 1 [K15528; EC 3.5.1.99]
* PRKCB (102732903): protein kinase C beta type [K19662; EC 2.7.11.13]
* PRKCG (102741890): protein kinase C gamma type [K19663; EC 2.7.11.13]
